# Pinene, camphor and geraniol degradation - Neisseria shayeganii
KEGG pathway nsg00907
Organism: Neisseria shayeganii (Prokaryotes > Bacteria > Betaproteobacteria > Neisseria)
The steps and any description are KEGG's general ones. This genome's genes are matched to them by orthology.
Class: Metabolism > Metabolism of terpenoids and polyketides

Reactions
3-Hydroxy-3-(4-methylpent-3-en-1-yl)glutaryl-CoA => 7-Methyl-3-oxo-6-octenoyl-CoA. 3-Hydroxy-3-(4-methylpent-3-en-1-yl)glutaryl-CoA <=> 7-Methyl-3-oxo-6-octenoyl-CoA + Acetate (R08090, EC 4.1.3.4). Catalysed by hydroxymethylglutaryl-CoA lyase: H3L94_06240.
7-Methyl-3-oxo-6-octenoyl-CoA => 5-Methylhex-4-enoyl-CoA. 7-Methyl-3-oxo-6-octenoyl-CoA + CoA <=> 5-Methylhex-4-enoyl-CoA + Acetyl-CoA (R08091, EC 2.3.1.16). Catalysed by acetyl-CoA acyltransferase: H3L94_00500.
5-Methyl-3-oxo-4-hexenoyl-CoA => 3-Methylcrotonyl-CoA. 5-Methyl-3-oxo-4-hexenoyl-CoA + CoA <=> 3-Methylcrotonyl-CoA + Acetyl-CoA (R08095, EC 2.3.1.16). Catalysed by acetyl-CoA acyltransferase: H3L94_00500.
